# Valine, leucine and isoleucine degradation - Blastococcus montanus
KEGG pathway bmon00280
Organism: Blastococcus montanus (Prokaryotes > Bacteria > Actinomycetota > Blastococcus)
Derived from the reference map by orthology, which does not show that the pathway is active here.
Only part of this genome's gene assignments is listed here.
Class: Metabolism > Amino acid metabolism

## Leucine degradation, leucine => acetoacetate + acetyl-CoA (module M00036, partly present)
1) L-Leucine <=> 4-Methyl-2-oxopentanoate. L-Leucine + 2-Oxoglutarate <=> 4-Methyl-2-oxopentanoate + L-Glutamate (R01090, EC 2.6.1.42). Catalysed by branched-chain amino acid aminotransferase: ABDB74_14940.
2) 4-Methyl-2-oxopentanoate + Enzyme N6-(lipoyl)lysine => [Dihydrolipoyllysine-residue (2-methylpropanoyl)transferase] S-(3-methylbutanoyl)dihydrolipoyllysine. 4-Methyl-2-oxopentanoate + Thiamin diphosphate <=> 3-Methyl-1-hydroxybutyl-ThPP + CO2 (R07601, EC 1.2.4.4). Catalysed by 2-oxoisovalerate dehydrogenase E1 component subunit alpha: pdhA (ABDB74_19430). Then: 3-Methyl-1-hydroxybutyl-ThPP + Enzyme N6-(lipoyl)lysine <=> [Dihydrolipoyllysine-residue (2-methylpropanoyl)transferase] S-(3-methylbutanoyl)dihydrolipoyllysine + Thiamin diphosphate (R07602, EC 1.2.4.4). Catalysed by 2-oxoisovalerate dehydrogenase E1 component subunit alpha: pdhA.
3) [Dihydrolipoyllysine-residue (2-methylpropanoyl)transferase] S-(3-methylbutanoyl)dihydrolipoyllysine => 3-Methylbutanoyl-CoA + Enzyme N6-(dihydrolipoyl)lysine. Reaction R04097.
4) Enzyme N6-(dihydrolipoyl)lysine => Enzyme N6-(lipoyl)lysine. Enzyme N6-(dihydrolipoyl)lysine + NAD+ <=> Enzyme N6-(lipoyl)lysine + NADH + H+ (R07618, EC 1.8.1.4). Catalysed by dihydrolipoyl dehydrogenase: lpdA (ABDB74_07430).
5) From the product of step 3: 3-Methylbutanoyl-CoA => 3-Methylcrotonyl-CoA. 3-Methylbutanoyl-CoA + FAD <=> 3-Methylcrotonyl-CoA + FADH2 (R04095, EC 1.3.8.7). Catalysed by acyl-CoA dehydrogenase: ABDB74_10165, ABDB74_14155.
6) 3-Methylcrotonyl-CoA => 3-Methylglutaconyl-CoA. ATP + 3-Methylcrotonyl-CoA + HCO3- <=> ADP + Orthophosphate + 3-Methylglutaconyl-CoA (R04138, EC 6.4.1.4). Catalysed by 3-methylcrotonyl-CoA carboxylase beta subunit: ABDB74_05585.
7) 3-Methylglutaconyl-CoA <=> (S)-3-Hydroxy-3-methylglutaryl-CoA. Reaction R02085.
8) (S)-3-Hydroxy-3-methylglutaryl-CoA => Acetoacetate. (S)-3-Hydroxy-3-methylglutaryl-CoA <=> Acetyl-CoA + Acetoacetate (R01360, EC 4.1.3.4). Catalysed by hydroxymethylglutaryl-CoA lyase: ABDB74_20340.

## Further reactions
- (S)-Methylmalonyl-CoA <=> (R)-Methylmalonyl-CoA. (R)-Methylmalonyl-CoA <=> (S)-Methylmalonyl-CoA (R02765, EC 5.1.99.1). Catalysed by methylmalonyl-CoA/ethylmalonyl-CoA epimerase: mce (ABDB74_16105).
- 3-Methyl-2-oxobutanoic acid + Thiamin diphosphate => 2-Methyl-1-hydroxypropyl-ThPP. 3-Methyl-2-oxobutanoic acid + Thiamin diphosphate <=> 2-Methyl-1-hydroxypropyl-ThPP + CO2 (R07599, EC 1.2.4.4). Catalysed by 2-oxoisovalerate dehydrogenase E1 component subunit alpha: pdhA.
- 2-Methyl-1-hydroxypropyl-ThPP + Enzyme N6-(lipoyl)lysine <=> [Dihydrolipoyllysine-residue (2-methylpropanoyl)transferase] S-(2-methylpropanoyl)dihydrolipoyllysine + Thiamin diphosphate (R07600, EC 1.2.4.4). Catalysed by 2-oxoisovalerate dehydrogenase E1 component subunit alpha: pdhA.
- (S)-3-Methyl-2-oxopentanoic acid + Thiamin diphosphate => 2-Methyl-1-hydroxybutyl-ThPP. (S)-3-Methyl-2-oxopentanoic acid + Thiamin diphosphate <=> 2-Methyl-1-hydroxybutyl-ThPP + CO2 (R07603, EC 1.2.4.4). Catalysed by 2-oxoisovalerate dehydrogenase E1 component subunit alpha: pdhA.
- Enzyme N6-(lipoyl)lysine + 2-Methyl-1-hydroxybutyl-ThPP => [Dihydrolipoyllysine-residue (2-methylpropanoyl)transferase] S-(2-methylbutanoyl)dihydrolipoyllysine + Thiamin diphosphate. 2-Methyl-1-hydroxybutyl-ThPP + Enzyme N6-(lipoyl)lysine <=> [Dihydrolipoyllysine-residue (2-methylpropanoyl)transferase] S-(2-methylbutanoyl)dihydrolipoyllysine + Thiamin diphosphate (R07604, EC 1.2.4.4). Catalysed by 2-oxoisovalerate dehydrogenase E1 component subunit alpha: pdhA.
- (S)-2-Methylbutanoyl-CoA => 2-Methylbut-2-enoyl-CoA. (S)-2-Methylbutanoyl-CoA + Acceptor <=> 2-Methylbut-2-enoyl-CoA + Reduced acceptor (R03172, EC 1.3.8.7). Catalysed by acyl-CoA dehydrogenase: ABDB74_10165, ABDB74_14155.
- Acetyl-CoA <=> Acetoacetyl-CoA. 2 Acetyl-CoA <=> CoA + Acetoacetyl-CoA (R00238, EC 2.3.1.9). Catalysed by acetyl-CoA C-acetyltransferase: ABDB74_01290, ABDB74_05480.
- 2-Methylpropanoyl-CoA => 2-Methylprop-2-enoyl-CoA. 2-Methylpropanoyl-CoA + Acceptor <=> 2-Methylprop-2-enoyl-CoA + Reduced acceptor (R02661, EC 1.3.8.7). Catalysed by acyl-CoA dehydrogenase: ABDB74_10165, ABDB74_14155.
- (S)-Methylmalonate semialdehyde => Methylmalonate. (S)-Methylmalonate semialdehyde + NAD+ + H2O <=> Methylmalonate + NADH + H+ (R03869, EC 1.2.1.3). Catalysed by aldehyde dehydrogenase (NAD+): ABDB74_17520.
- Acetoacetate => Acetoacetyl-CoA. ATP + Acetoacetate + CoA <=> AMP + Diphosphate + Acetoacetyl-CoA (R01357, EC 6.2.1.16). Catalysed by acetoacetyl-CoA synthetase: ABDB74_19575.
- L-Valine <=> 3-Methyl-2-oxobutanoic acid. L-Valine + 2-Oxoglutarate <=> 3-Methyl-2-oxobutanoic acid + L-Glutamate (R01214, EC 2.6.1.42). Catalysed by branched-chain amino acid aminotransferase: ABDB74_14940.
- L-Isoleucine <=> (S)-3-Methyl-2-oxopentanoic acid. L-Isoleucine + 2-Oxoglutarate <=> (S)-3-Methyl-2-oxopentanoic acid + L-Glutamate (R02199, EC 2.6.1.42). Catalysed by branched-chain amino acid aminotransferase: ABDB74_14940.
